A KEGG organism pathway
Organism: Nanorana parkeri (Xizang Plateau frog) (Eukaryotes > Animals > Amphibians > Anura)
Derived from the reference map by orthology, which does not show that the pathway is active here.

## Reaction sequence 1
Step 1: Pyruvate + Thiamin diphosphate => 2-(alpha-Hydroxyethyl)thiamine diphosphate. Pyruvate + Thiamin diphosphate <=> 2-(alpha-Hydroxyethyl)thiamine diphosphate + CO2 (R00014, EC 1.2.4.1). Catalysed by pyruvate dehydrogenase E1 component subunit alpha: PDHA1 (108785714); pyruvate dehydrogenase E1 component subunit beta: PDHB (108791866).
Step 2: 2-(alpha-Hydroxyethyl)thiamine diphosphate + Enzyme N6-(lipoyl)lysine <=> [Dihydrolipoyllysine-residue acetyltransferase] S-acetyldihydrolipoyllysine + Thiamin diphosphate (R03270, EC 1.2.4.1). Catalysed by pyruvate dehydrogenase E1 component subunit alpha: PDHA1; pyruvate dehydrogenase E1 component subunit beta: PDHB.
Step 3: [Dihydrolipoyllysine-residue acetyltransferase] S-acetyldihydrolipoyllysine <=> Acetyl-CoA + Enzyme N6-(dihydrolipoyl)lysine. Acetyl-CoA + Enzyme N6-(dihydrolipoyl)lysine <=> CoA + [Dihydrolipoyllysine-residue acetyltransferase] S-acetyldihydrolipoyllysine (R02569, EC 2.3.1.12). Catalysed by pyruvate dehydrogenase E2 component (dihydrolipoyllysine-residue acetyltransferase): DLAT (108795002).
- Alternative to steps 1-3: Pyruvate => Acetyl-CoA. Pyruvate + CoA + NAD+ <=> Acetyl-CoA + CO2 + NADH + H+ (R00209, EC 1.2.1.104). Catalysed by pyruvate dehydrogenase E1 component subunit alpha: PDHA1; pyruvate dehydrogenase E1 component subunit beta: PDHB; dihydrolipoyl dehydrogenase: 108803439; pyruvate dehydrogenase E2 component (dihydrolipoyllysine-residue acetyltransferase): DLAT.
Step 4: Enzyme N6-(dihydrolipoyl)lysine <=> Enzyme N6-(lipoyl)lysine. Enzyme N6-(dihydrolipoyl)lysine + NAD+ <=> Enzyme N6-(lipoyl)lysine + NADH + H+ (R07618, EC 1.8.1.4). Catalysed by dihydrolipoyl dehydrogenase: 108803439.

## Further reactions
- (S)-Malate <=> Pyruvate + CO2. (S)-Malate + NADP+ <=> Pyruvate + CO2 + NADPH + H+ (R00216, EC 1.1.1.40). Catalysed by malate dehydrogenase (oxaloacetate-decarboxylating)(NADP+): ME3 (108784429), ME1 (108790571).
- Oxaloacetate <=> (S)-Malate. (S)-Malate + NAD+ <=> Oxaloacetate + NADH + H+ (R00342, EC 1.1.1.37). Catalysed by malate dehydrogenase: MDH1 (108786327); malate dehydrogenase: MDH2 (108791073).
- Phosphoenolpyruvate => Pyruvate. ATP + Pyruvate <=> ADP + Phosphoenolpyruvate (R00200, EC 2.7.1.40). Catalysed by pyruvate kinase: PKM (108784055); pyruvate kinase isozymes R/L: PKLR (108794239).
- Acetyl phosphate => Acetate. Acetyl phosphate + H2O <=> Acetate + Orthophosphate (R00317, EC 3.6.1.7). Catalysed by acylphosphatase: ACYP2 (108793392), ACYP1 (108802479).
- Acetyl-CoA => Acetate. Acetyl-CoA + H2O <=> CoA + Acetate (R00227, EC 3.1.2.1). Catalysed by acetyl-CoA hydrolase: ACOT12 (108787611).
- Acetate <=> Acetyl adenylate. ATP + Acetate <=> Diphosphate + Acetyl adenylate (R00316, EC 6.2.1.1). Catalysed by acetyl-CoA synthetase: 108784949, ACSS2 (108797489), ACSS1 (108801323).
- Acetyl adenylate <=> Acetyl-CoA. Acetyl adenylate + CoA <=> AMP + Acetyl-CoA (R00236, EC 6.2.1.1). Catalysed by acetyl-CoA synthetase: 108784949, ACSS2, ACSS1.
- Acetyl-CoA => Acetoacetyl-CoA. 2 Acetyl-CoA <=> CoA + Acetoacetyl-CoA (R00238, EC 2.3.1.9). Catalysed by acetyl-CoA C-acetyltransferase: ACAT1 (108786849), ACAT2 (108794550).
- (S)-Malate <=> Pyruvate. (S)-Malate + NAD+ <=> Pyruvate + CO2 + NADH + H+ (R00214, EC 1.1.1.38). Catalysed by malate dehydrogenase (oxaloacetate-decarboxylating): ME2 (108790688).
- Pyruvate => Oxaloacetate. ATP + Pyruvate + HCO3- <=> ADP + Orthophosphate + Oxaloacetate (R00344, EC 6.4.1.1). Catalysed by pyruvate carboxylase: 108797816.
- Acetyl-CoA => Malonyl-CoA. ATP + Acetyl-CoA + HCO3- <=> ADP + Orthophosphate + Malonyl-CoA (R00742, EC 6.4.1.2). Catalysed by acetyl-CoA carboxylase / biotin carboxylase 2: ACACB (108790508); acetyl-CoA carboxylase / biotin carboxylase 1: ACACA (108787282).
- (R)-Lactate => Pyruvate. (R)-Lactate + 2 Ferricytochrome c <=> Pyruvate + 2 Ferrocytochrome c + 2 H+ (R00197, EC 1.1.2.4). Catalysed by D-lactate dehydrogenase (cytochrome): LDHD (108803766).
- Phosphoenolpyruvate => Pyruvate. Nucleoside triphosphate + Pyruvate <=> NDP + Phosphoenolpyruvate (R02320, EC 2.7.1.40). Catalysed by pyruvate kinase: PKM; pyruvate kinase isozymes R/L: PKLR.
- Oxaloacetate <=> Phosphoenolpyruvate. GTP + Oxaloacetate <=> GDP + Phosphoenolpyruvate + CO2 (R00431, EC 4.1.1.32). Catalysed by phosphoenolpyruvate carboxykinase (GTP): PCK1 (108790434), PCK2 (108797958).
- Oxaloacetate <=> Phosphoenolpyruvate. ITP + Oxaloacetate <=> IDP + Phosphoenolpyruvate + CO2 (R00726, EC 4.1.1.32). Catalysed by phosphoenolpyruvate carboxykinase (GTP): PCK1, PCK2.
- (S)-Malate <=> Fumarate. (S)-Malate <=> Fumarate + H2O (R01082, EC 4.2.1.2). Catalysed by fumarate hydratase, class II: FH (108801036).
- (S)-Lactate <=> Pyruvate. (S)-Lactate + NAD+ <=> Pyruvate + NADH + H+ (R00703, EC 1.1.1.27). Catalysed by L-lactate dehydrogenase: 108786089, 108788318.
- Ethanol <=> Acetaldehyde. Ethanol + NADP+ <=> Acetaldehyde + NADPH + H+ (R00746, EC 1.1.1.2). Catalysed by alcohol dehydrogenase (NADP+): AKR1A1 (108802784).
- Acetaldehyde <=> Acetate. Acetaldehyde + NAD+ + H2O <=> Acetate + NADH + H+ (R00710, EC 1.2.1.3). Catalysed by aldehyde dehydrogenase (NAD+): ALDH2 (108788543), ALDH3A2 (108791076), ALDH1B1 (108799809), ALDH16A1 (108801638); aldehyde dehydrogenase family 9 member A1: ALDH9A1 (108798628); aldehyde dehydrogenase family 7 member A1: ALDH7A1 (108799792).
- Ethanol <=> Acetaldehyde. Ethanol + NAD+ <=> Acetaldehyde + NADH + H+ (R00754, EC 1.1.1.1). Catalysed by S-(hydroxymethyl)glutathione dehydrogenase / alcohol dehydrogenase: 108795102; alcohol dehydrogenase 1/7: 108793362; alcohol dehydrogenase 4: 108795108.
- (R)-S-Lactoylglutathione => (R)-Lactate. (R)-S-Lactoylglutathione + H2O <=> Glutathione + (R)-Lactate (R01736, EC 3.1.2.6). Catalysed by hydroxyacylglutathione hydrolase: 108790850.
- (R)-S-Lactoylglutathione <=> Methylglyoxal. (R)-S-Lactoylglutathione <=> Glutathione + Methylglyoxal (R02530, EC 4.4.1.5). Catalysed by lactoylglutathione lyase: GLO1 (108789280).

This pathway is Pyruvate metabolism - Nanorana parkeri (Xizang Plateau frog).
KEGG pathway npr00620
Class: Metabolism > Carbohydrate metabolism

## Modules complete in this genome
- Pyruvate oxidation, pyruvate => acetyl-CoA (M00307)
